Organism: Brettanomyces bruxellensis. Proteins placed by automatic annotation (unreviewed entries).

Member: nitrite reductase [NAD(P)H] (EC 1.7.1.4); nitrite reductase (NADH) (EC 1.7.1.15). Genes: YNI1 (A4ZQ19), nit-6 (DEBR0S4_00166G, A0A7D9CZD0)
  NH4(+) + 3 NAD(+) + 2 H2O = nitrite + 3 NADH + 5 H(+) [RHEA:24628]
  NH4(+) + 3 NADP(+) + 2 H2O = nitrite + 3 NADPH + 5 H(+) [RHEA:24632]

Pathway: nitrate reduction (assimilation) (nitrogen metabolism) in Brettanomyces bruxellensis.
